Purine biosynthesis in Levilactobacillus brevis LMT1-73

Genome GCF_003813165.1 (Bacilli); 6 of 20 orthologous groups present.

- PurK, Phosphoribosylaminoimidazole carboxylase (NCAIR synthetase) (COG0026; EC 6.3.4.18): EGU21_RS10695 (WP_021742725.1, 381 aa)
  5-amino-1-(5-phospho-beta-D-ribosyl)imidazole + hydrogencarbonate + ATP = 5-carboxyamino-1-(5-phospho-D-ribosyl)imidazole + ADP + phosphate + 2 H(+)
- PurB, Adenylosuccinate lyase (COG0015; EC 4.3.2.2): EGU21_RS03510 (WP_039105605.1, 432 aa)
  (1) N(6)-(1,2-dicarboxyethyl)-AMP = fumarate + AMP. (2) (2S)-2-[5-amino-1-(5-phospho-beta-D-ribosyl)imidazole-4-carboxamido]succinate = 5-amino-1-(5-phospho-beta-D-ribosyl)imidazole-4-carboxamide + fumarate
- PurA, Adenylosuccinate synthase (COG0104; EC 6.3.4.4): EGU21_RS03505 (WP_011667021.1, 428 aa)
  IMP + L-aspartate + GTP = N(6)-(1,2-dicarboxyethyl)-AMP + GDP + phosphate + 2 H(+)
- GuaB, IMP dehydrogenase/GMP reductase (COG0516; EC 1.1.1.205): EGU21_RS00820 (WP_011668837.1, 379 aa), EGU21_RS03500 (WP_039105607.1, 328 aa)
  IMP + NAD(+) + H2O = XMP + NADH + H(+)
- GuaA1, GMP synthase, glutamine amidotransferase domain (COG0518; EC 6.3.5.2): EGU21_RS01820 (WP_123830892.1, 224 aa), EGU21_RS11405 (WP_024526519.1, 518 aa)
  XMP + L-glutamine + ATP + H2O = GMP + L-glutamate + AMP + diphosphate + 2 H(+)
- GuaA2, GMP synthase, PP-ATPase domain/subunit (COG0519; EC 6.3.5.2): EGU21_RS11405 (WP_024526519.1, 518 aa)
  XMP + L-glutamine + ATP + H2O = GMP + L-glutamate + AMP + diphosphate + 2 H(+)
Not found in this genome: PurF (COG0034), PurD (COG0151), PurN (COG0299), PurT (COG0027), PurU (COG0788), PurL1 (COG0046), PurL2 (COG0047), PurS (COG1828), PurM (COG0150), PurE (COG0041), PurC (COG0152), PurH (COG0138), PurP (COG1759), PurO (COG3363)
